Lysine degradation - Methylobacter sp. S3L5C
KEGG pathway mesl00310
Organism: Methylobacter sp. S3L5C (Prokaryotes > Bacteria > other Gammaproteobacteria > Methylobacter)
Genes are placed on KEGG's reference pathway by orthology. The organism may not use every step.
Class: Metabolism > Amino acid metabolism

Reactions:
  5-Oxopentanoate <=> Glutarate. 5-Oxopentanoate + NAD+ + H2O <=> Glutarate + NADH + H+ (R02401, EC 1.2.1.20). Catalysed by succinate-semialdehyde dehydrogenase / glutarate-semialdehyde dehydrogenase: KKZ03_21035.
  [Dihydrolipoyllysine-residue succinyltransferase] S-glutaryldihydrolipoyllysine => Glutaryl-CoA. Glutaryl-CoA + Enzyme N6-(dihydrolipoyl)lysine <=> CoA + [Dihydrolipoyllysine-residue succinyltransferase] S-glutaryldihydrolipoyllysine (R02571, EC 2.3.1.61). Catalysed by 2-oxoglutarate dehydrogenase E2 component (dihydrolipoamide succinyltransferase): odhB (KKZ03_14810).
  Enzyme N6-(dihydrolipoyl)lysine => Enzyme N6-(lipoyl)lysine. Enzyme N6-(dihydrolipoyl)lysine + NAD+ <=> Enzyme N6-(lipoyl)lysine + NADH + H+ (R07618, EC 1.8.1.4). Catalysed by dihydrolipoyl dehydrogenase: lpdA (KKZ03_02760), lpdA (KKZ03_14555), lpdA (KKZ03_14815).
